A KEGG organism pathway
Organism: Paramagnetospirillum magneticum (Prokaryotes > Bacteria > Alphaproteobacteria > Paramagnetospirillum)
Projected from a reference pathway through KEGG orthologs, so not all of it need apply to this organism.

[Reaction sequence 1 (genes listed for only part of it)]
1) Phenylacetic acid => Phenylacetyl-CoA. ATP + Phenylacetic acid + CoA <=> AMP + Diphosphate + Phenylacetyl-CoA (R02539, EC 6.2.1.30). Catalysed by phenylacetate-CoA ligase: amb1245, amb2755.
2) Phenylacetyl-CoA => 2-(1,2-Epoxy-1,2-dihydrophenyl)acetyl-CoA. Reaction R09838. No gene is listed for this step.
3) 2-(1,2-Epoxy-1,2-dihydrophenyl)acetyl-CoA <=> 2-Oxepin-2(3H)-ylideneacetyl-CoA (R09837, EC 5.3.3.18). Catalysed by 2-(1,2-epoxy-1,2-dihydrophenyl)acetyl-CoA isomerase: amb0178.
4) 2-Oxepin-2(3H)-ylideneacetyl-CoA => 3-Oxo-5,6-dehydrosuberyl-CoA semialdehyde. Reaction R09836. No gene is listed for this step.
5) 3-Oxo-5,6-dehydrosuberyl-CoA semialdehyde => 3-Oxo-5,6-dehydrosuberyl-CoA. Reaction R09820. No gene is listed for this step.
6) 3-Oxo-5,6-dehydrosuberyl-CoA => 5-Carboxy-2-pentenoyl-CoA. 3-Oxo-5,6-dehydrosuberyl-CoA + CoA <=> 5-Carboxy-2-pentenoyl-CoA + Acetyl-CoA (R09839, EC 2.3.1.223). Catalysed by 2-(1,2-epoxy-1,2-dihydrophenyl)acetyl-CoA isomerase: amb0178.
7) 5-Carboxy-2-pentenoyl-CoA => (3S)-3-Hydroxyadipyl-CoA. 5-Carboxy-2-pentenoyl-CoA + H2O <=> (3S)-3-Hydroxyadipyl-CoA (R06942, EC 4.2.1.17). Catalysed by enoyl-CoA hydratase: amb0634, amb2597.
8) (3S)-3-Hydroxyadipyl-CoA => 3-Oxoadipyl-CoA. (3S)-3-Hydroxyadipyl-CoA + NAD+ <=> 3-Oxoadipyl-CoA + NADH + H+ (R06941, EC 1.1.1.157). Catalysed by 3-hydroxybutyryl-CoA dehydrogenase: amb2596, amb3902.
9) 3-Oxoadipyl-CoA => Succinyl-CoA. Reaction R00829. No gene is listed for this step.

[Further reactions]
Phenylacetyl-CoA => Phenylglyoxylyl-CoA. Phenylacetyl-CoA + H2O + 2 Quinone <=> Phenylglyoxylyl-CoA + 2 Hydroquinone (R07222, EC 1.17.5.1). Catalysed by phenylacetyl-CoA:acceptor oxidoreductase: amb1241, amb2015; phenylacetyl-CoA:acceptor oxidoreductase 27-kDa subunit: amb1242; phenylacetyl-CoA:acceptor oxidoreductase 26-kDa subunit: amb1243.
Phenylglyoxylyl-CoA => alpha-Oxo-benzeneacetic acid. Phenylglyoxylyl-CoA + H2O <=> alpha-Oxo-benzeneacetic acid + CoA (R07294, EC 3.1.2.25). Catalysed by phenylacetyl-CoA:acceptor oxidoreductase: amb1241, amb2015; phenylacetyl-CoA:acceptor oxidoreductase 27-kDa subunit: amb1242; phenylacetyl-CoA:acceptor oxidoreductase 26-kDa subunit: amb1243.
alpha-Oxo-benzeneacetic acid => Benzoyl-CoA. alpha-Oxo-benzeneacetic acid + CoA + NAD+ <=> Benzoyl-CoA + CO2 + NADH + H+ (R02450, EC 1.2.1.58). Catalysed by phenylglyoxylate dehydrogenase alpha subunit: amb1678; phenylglyoxylate dehydrogenase beta subunit: amb1680; phenylglyoxylate dehydrogenase gamma subunit: amb1676; phenylglyoxylate dehydrogenase delta subunit: amb1677; phenylglyoxylate dehydrogenase epsilon subunit: amb1679.
Phenylacetyl-CoA => Phenylacetic acid. Phenylacetyl-CoA + H2O <=> Phenylacetic acid + CoA (R09840, EC 3.1.2.-). Catalysed by acyl-CoA thioesterase: amb2753.
Phenylpyruvate <=> L-Phenylalanine. L-Phenylalanine + 2-Oxoglutarate <=> Phenylpyruvate + L-Glutamate (R00694, EC 2.6.1.1, 2.6.1.9). Catalysed by aspartate aminotransferase: amb0555; histidinol-phosphate aminotransferase: amb0130, amb3974.
D-Phenylalanine => Phenylpyruvate. D-Phenylalanine + H2O + Quinone <=> Phenylpyruvate + Ammonia + Hydroquinone (R01374, EC 1.4.5.1). Catalysed by D-amino-acid dehydrogenase: amb2799.
2-Phenylacetamide => Phenylacetic acid. 2-Phenylacetamide + H2O <=> Phenylacetic acid + Ammonia (R02540, EC 3.5.1.4). Catalysed by amidase: amb1668.
L-Phenylalanine => Phenethylamine. L-Phenylalanine <=> Phenethylamine + CO2 (R00699, EC 4.1.1.28). Catalysed by aromatic-L-amino-acid/L-tryptophan decarboxylase: amb2852.

The pathway described above: Phenylalanine metabolism - Paramagnetospirillum magneticum
KEGG pathway mag00360
Class: Metabolism > Amino acid metabolism
